Hexose metabolism in Thalassococcus halodurans

Class: Carbohydrate metabolism. Proteins placed by automatic annotation (unreviewed entries).

Member: aldose 1-epimerase (EC 5.1.3.3). Genes: SAMN04488045_2363 (A0A1H5Z079)
  alpha-D-glucose = beta-D-glucose [RHEA:10264]
